Ethanolamine degradation in Pseudomonas alkylphenolica

Class: Amine and polyamine degradation. Proteins placed by automatic annotation (unreviewed entries).

Member: ethanolamine ammonia-lyase (EC 4.3.1.7). Genes: eutC (GPJ81_03630, A0A6I6GUY3), eutB (GPJ81_03635, A0A6I6HG12)
  ethanolamine = acetaldehyde + NH4(+) [RHEA:15313]
